Clusters of the STRING functional association network
Organism: Streptomyces exfoliatus

Mostly uncharacterized, incl. Domain of unknown function (DUF4139), and Exodeoxyribonuclease V complex: GCA_000725545_00021, GCA_000725545_00082, GCA_000725545_00572, GCA_000725545_01050, GCA_000725545_01051, GCA_000725545_01118, GCA_000725545_01231, GCA_000725545_01313, GCA_000725545_01335, GCA_000725545_01966, GCA_000725545_01967, GCA_000725545_01968, GCA_000725545_02833, GCA_000725545_02905, GCA_000725545_02906, GCA_000725545_03138, GCA_000725545_03139, GCA_000725545_03245, GCA_000725545_03246, GCA_000725545_03578, GCA_000725545_03579, GCA_000725545_04552, GCA_000725545_04828, GCA_000725545_04833, GCA_000725545_05500, GCA_000725545_05966, GCA_000725545_05977, GCA_000725545_06302, GCA_000725545_06589, GCA_000725545_06597, GCA_000725545_06636, GCA_000725545_06765
Mostly uncharacterized, incl. Domain of unknown function (DUF4139), and Exodeoxyribonuclease V complex: GCA_000725545_00021, GCA_000725545_00082, GCA_000725545_00572, GCA_000725545_01050, GCA_000725545_01051, GCA_000725545_01118, GCA_000725545_01313, GCA_000725545_01335, GCA_000725545_01966, GCA_000725545_01967, GCA_000725545_01968, GCA_000725545_03138, GCA_000725545_03139, GCA_000725545_03245, GCA_000725545_03246, GCA_000725545_04552, GCA_000725545_04828, GCA_000725545_04833, GCA_000725545_05966, GCA_000725545_05977, GCA_000725545_06302, GCA_000725545_06589, GCA_000725545_06636, GCA_000725545_06765
Mixed, incl. Exodeoxyribonuclease V complex, and Integrin alpha (beta-propellor repeats).: GCA_000725545_00082, GCA_000725545_00572, GCA_000725545_01050, GCA_000725545_01051, GCA_000725545_01313, GCA_000725545_01966, GCA_000725545_01967, GCA_000725545_01968, GCA_000725545_04552, GCA_000725545_04833, GCA_000725545_05977, GCA_000725545_06302, GCA_000725545_06589, GCA_000725545_06636, GCA_000725545_06765
Mixed, incl. Exodeoxyribonuclease V complex, and PQQ-like domain: GCA_000725545_01050, GCA_000725545_01051, GCA_000725545_01966, GCA_000725545_01967, GCA_000725545_01968, GCA_000725545_04552, GCA_000725545_04833, GCA_000725545_05977, GCA_000725545_06589, GCA_000725545_06636
Mixed, incl. PQQ-like domain, and Magnesium chelatase activity: GCA_000725545_01050, GCA_000725545_01051, GCA_000725545_01966, GCA_000725545_05977, GCA_000725545_06636
Domain of unknown function (DUF4139), and Queuosine metabolic process: GCA_000725545_00021, GCA_000725545_01335, GCA_000725545_03245, GCA_000725545_03246, GCA_000725545_05966
Mixed, incl. Putative peptidoglycan binding domain, and Sigma-70, region 4: GCA_000725545_02833, GCA_000725545_02905, GCA_000725545_02906, GCA_000725545_03578, GCA_000725545_03579
Mixed, incl. Tricarboxylic acid metabolic process, and Cyclic nucleotide metabolic process: GCA_000725545_03213, GCA_000725545_03214, GCA_000725545_03215, GCA_000725545_03216, GCA_000725545_03217, GCA_000725545_03218, GCA_000725545_03219, GCA_000725545_03220, GCA_000725545_03221, GCA_000725545_03222, GCA_000725545_03223, GCA_000725545_03224, GCA_000725545_03225, GCA_000725545_03226
Mixed, incl. Prolyl oligopeptidase, N-terminal beta-propeller domain, and UDP-glycosyltransferase activity: GCA_000725545_03220, GCA_000725545_03221, GCA_000725545_03222, GCA_000725545_03223, GCA_000725545_03224, GCA_000725545_03225
Mixed, incl. Tricarboxylic acid metabolic process, and Cyclic nucleotide metabolic process: GCA_000725545_03213, GCA_000725545_03214, GCA_000725545_03215, GCA_000725545_03216, GCA_000725545_03217, GCA_000725545_03218
Mixed, incl. FR47-like protein, and Acarbose and validamycin biosynthesis: GCA_000725545_00634, GCA_000725545_01080, GCA_000725545_02463, GCA_000725545_03413, GCA_000725545_03852, GCA_000725545_03853, GCA_000725545_04843, GCA_000725545_06981
Mixed, incl. Polyketide cyclase / dehydrase and lipid transport, and Lipoprotein metabolic process: GCA_000725545_00670, GCA_000725545_00671, GCA_000725545_00672, GCA_000725545_00673, GCA_000725545_00893, GCA_000725545_00894, GCA_000725545_00895
Mixed, incl. Thylakoid, and Biotin synthase activity: GCA_000725545_00937, GCA_000725545_02070, GCA_000725545_02585, GCA_000725545_02996, GCA_000725545_04345, GCA_000725545_04765, GCA_000725545_04766, GCA_000725545_05866, GCA_000725545_06098, GCA_000725545_06099, GCA_000725545_06425, GCA_000725545_06769, GCA_000725545_07053
Mixed, incl. Biotin synthase activity, and L-amino-acid oxidase activity: GCA_000725545_02070, GCA_000725545_02585, GCA_000725545_02996, GCA_000725545_04765, GCA_000725545_04766, GCA_000725545_06425
Mixed, incl. Carbonate dehydratase activity, and Hexapeptide repeat of succinyl-transferase: GCA_000725545_00883, GCA_000725545_00884, GCA_000725545_00885, GCA_000725545_00886, GCA_000725545_00887
Mixed, incl. Protein of unknown function (DUF402), and Acetyltransferase (GNAT) domain: GCA_000725545_04200, GCA_000725545_04201, GCA_000725545_04202, GCA_000725545_05104, GCA_000725545_05105
Mostly uncharacterized, incl. DNA ligase (ATP) activity, and Acid-amino acid ligase activity: GCA_000725545_00204, GCA_000725545_00866, GCA_000725545_00867, GCA_000725545_00868, GCA_000725545_00922, GCA_000725545_02669, GCA_000725545_02726, GCA_000725545_02727, GCA_000725545_02728, GCA_000725545_02729, GCA_000725545_02730, GCA_000725545_02731, GCA_000725545_03210, GCA_000725545_03211, GCA_000725545_03496, GCA_000725545_03570, GCA_000725545_03573, GCA_000725545_03574, GCA_000725545_03575, GCA_000725545_03576, GCA_000725545_03577, GCA_000725545_03825, GCA_000725545_03826, GCA_000725545_03827, GCA_000725545_04396, GCA_000725545_05325, GCA_000725545_05326, GCA_000725545_05327, GCA_000725545_05328, GCA_000725545_05329, GCA_000725545_05330, GCA_000725545_05331, GCA_000725545_05712, GCA_000725545_05713, GCA_000725545_05756, GCA_000725545_05757, GCA_000725545_06122, GCA_000725545_06123, GCA_000725545_06124
Mostly uncharacterized, incl. DNA ligase (ATP) activity, and Sugar-phosphatase activity: GCA_000725545_00204, GCA_000725545_00866, GCA_000725545_00867, GCA_000725545_00868, GCA_000725545_03496, GCA_000725545_03570, GCA_000725545_03573, GCA_000725545_03574, GCA_000725545_03575, GCA_000725545_03576, GCA_000725545_03577, GCA_000725545_04396, GCA_000725545_05325, GCA_000725545_05326, GCA_000725545_05327, GCA_000725545_05328, GCA_000725545_05329, GCA_000725545_05330, GCA_000725545_05331, GCA_000725545_05712, GCA_000725545_05713, GCA_000725545_05756, GCA_000725545_05757
Mostly uncharacterized, incl. Coproporphyrinogen oxidase activity, and 5-phosphoribose 1-diphosphate metabolic process: GCA_000725545_00866, GCA_000725545_00867, GCA_000725545_00868, GCA_000725545_03496, GCA_000725545_05325, GCA_000725545_05326, GCA_000725545_05327, GCA_000725545_05328, GCA_000725545_05329, GCA_000725545_05330, GCA_000725545_05331
Mixed, incl. Coproporphyrinogen oxidase activity, and 5-phosphoribose 1-diphosphate metabolic process: GCA_000725545_05327, GCA_000725545_05328, GCA_000725545_05329, GCA_000725545_05330, GCA_000725545_05331
Mixed, incl. Sugar-phosphatase activity, and AAA domain: GCA_000725545_03573, GCA_000725545_03574, GCA_000725545_03575, GCA_000725545_03576, GCA_000725545_03577
Mostly uncharacterized, incl. Cellulose binding domain, and Putative metallopeptidase domain: GCA_000725545_00922, GCA_000725545_02669, GCA_000725545_02726, GCA_000725545_02727, GCA_000725545_02728, GCA_000725545_02729, GCA_000725545_02730, GCA_000725545_02731, GCA_000725545_03210, GCA_000725545_03211, GCA_000725545_03825, GCA_000725545_03826, GCA_000725545_03827
Mixed, incl. Cellulose binding domain, and Putative metallopeptidase domain: GCA_000725545_00922, GCA_000725545_02669, GCA_000725545_03210, GCA_000725545_03211, GCA_000725545_03825, GCA_000725545_03826, GCA_000725545_03827
Mixed, incl. Gamma-glutamylcyclotransferase activity, and Bacterial extracellular solute-binding protein: GCA_000725545_02727, GCA_000725545_02728, GCA_000725545_02729, GCA_000725545_02730, GCA_000725545_02731
Mixed, incl. NADP metabolic process, and uroporphyrin-III C-methyltransferase activity: GCA_000725545_05577, GCA_000725545_05578, GCA_000725545_05579, GCA_000725545_05580, GCA_000725545_05581, GCA_000725545_05582, GCA_000725545_05583, GCA_000725545_05599, GCA_000725545_05600, GCA_000725545_05601, GCA_000725545_05602
Mixed, incl. NADP biosynthetic process, and PAP2 superfamily: GCA_000725545_05578, GCA_000725545_05579, GCA_000725545_05580, GCA_000725545_05581, GCA_000725545_05582
Mostly uncharacterized, incl. Nucleobase transport, and Exonuclease domain in DNA-polymerase alpha and epsilon chain, ribonuclease T and other exonucleases: GCA_000725545_00601, GCA_000725545_00602, GCA_000725545_00603, GCA_000725545_00604, GCA_000725545_00605, GCA_000725545_00606, GCA_000725545_00607, GCA_000725545_00608, GCA_000725545_00609, GCA_000725545_00610, GCA_000725545_00611, GCA_000725545_00612, GCA_000725545_00613, GCA_000725545_00614, GCA_000725545_00783, GCA_000725545_00784, GCA_000725545_00785, GCA_000725545_00786, GCA_000725545_00787, GCA_000725545_01055, GCA_000725545_01726, GCA_000725545_01778, GCA_000725545_01840, GCA_000725545_01841, GCA_000725545_01895, GCA_000725545_01961, GCA_000725545_02982, GCA_000725545_02983, GCA_000725545_02984, GCA_000725545_03595, GCA_000725545_03596, GCA_000725545_03597, GCA_000725545_03598, GCA_000725545_03599, GCA_000725545_03745, GCA_000725545_03746, GCA_000725545_03781, GCA_000725545_04071, GCA_000725545_04072, GCA_000725545_04073, GCA_000725545_04074, GCA_000725545_04310, GCA_000725545_04311, GCA_000725545_04312, GCA_000725545_06706, GCA_000725545_06834
Mostly uncharacterized, incl. Nucleobase transport, and Alkaloid catabolic process: GCA_000725545_00783, GCA_000725545_00784, GCA_000725545_00785, GCA_000725545_00786, GCA_000725545_00787, GCA_000725545_01055, GCA_000725545_01726, GCA_000725545_01778, GCA_000725545_01840, GCA_000725545_01841, GCA_000725545_01895, GCA_000725545_01961, GCA_000725545_02982, GCA_000725545_02983, GCA_000725545_02984, GCA_000725545_03745, GCA_000725545_03746, GCA_000725545_03781, GCA_000725545_04071, GCA_000725545_04072, GCA_000725545_04073, GCA_000725545_04074, GCA_000725545_04310, GCA_000725545_04311, GCA_000725545_04312, GCA_000725545_06706, GCA_000725545_06834
Mostly uncharacterized, incl. Pentapeptide repeats (9 copies), and MOSC domain: GCA_000725545_01055, GCA_000725545_01726, GCA_000725545_01840, GCA_000725545_01841, GCA_000725545_01895, GCA_000725545_01961, GCA_000725545_02982, GCA_000725545_02983, GCA_000725545_02984, GCA_000725545_03745, GCA_000725545_03746, GCA_000725545_03781, GCA_000725545_06706, GCA_000725545_06834
Mixed, incl. MOSC domain, and Permease family: GCA_000725545_01055, GCA_000725545_02982, GCA_000725545_03745, GCA_000725545_03746, GCA_000725545_03781, GCA_000725545_06706
Mixed, incl. Cytosine transport, and Alkaloid catabolic process: GCA_000725545_00783, GCA_000725545_00784, GCA_000725545_00785, GCA_000725545_00786, GCA_000725545_00787, GCA_000725545_04071, GCA_000725545_04072, GCA_000725545_04073, GCA_000725545_04074, GCA_000725545_04310, GCA_000725545_04311, GCA_000725545_04312
Mixed, incl. Cytosine transport, and Alkaloid catabolic process: GCA_000725545_04071, GCA_000725545_04072, GCA_000725545_04073, GCA_000725545_04074, GCA_000725545_04310, GCA_000725545_04311, GCA_000725545_04312
Mixed, incl. Amidase activity, and Amino acid permease: GCA_000725545_00783, GCA_000725545_00784, GCA_000725545_00785, GCA_000725545_00786, GCA_000725545_00787
Flavin reductase like domain, and Acyl-CoA dehydrogenase, C-terminal domain: GCA_000725545_01976, GCA_000725545_02541, GCA_000725545_04731, GCA_000725545_06179, GCA_000725545_06180, GCA_000725545_06298, GCA_000725545_06446, GCA_000725545_06600, GCA_000725545_06667, GCA_000725545_06675, GCA_000725545_06953
Mixed, incl. Exonuclease domain in DNA-polymerase alpha and epsilon chain, ribonuclease T and other exonucleases, and Amidohydrolase: GCA_000725545_00601, GCA_000725545_00602, GCA_000725545_00603, GCA_000725545_00604, GCA_000725545_00605, GCA_000725545_00606, GCA_000725545_00607, GCA_000725545_00608, GCA_000725545_00609, GCA_000725545_00610, GCA_000725545_00611, GCA_000725545_00612, GCA_000725545_00613, GCA_000725545_00614, GCA_000725545_03595, GCA_000725545_03596, GCA_000725545_03597, GCA_000725545_03598, GCA_000725545_03599
Mixed, incl. Amidohydrolase, and VIT family: GCA_000725545_00601, GCA_000725545_00602, GCA_000725545_00603, GCA_000725545_00604, GCA_000725545_00605, GCA_000725545_00606, GCA_000725545_00607, GCA_000725545_00608, GCA_000725545_00609, GCA_000725545_00610, GCA_000725545_00611
Mixed, incl. Amidohydrolase, and Breast cancer carboxy-terminal domain: GCA_000725545_00605, GCA_000725545_00606, GCA_000725545_00607, GCA_000725545_00608, GCA_000725545_00609, GCA_000725545_00610
Riboflavin reductase (NADPH) activity, and Acyl-CoA dehydrogenase, C-terminal domain: GCA_000725545_02541, GCA_000725545_06298, GCA_000725545_06446, GCA_000725545_06667, GCA_000725545_06953
Mixed, incl. 3-5-exoribonuclease activity, and Universal stress protein family: GCA_000725545_03595, GCA_000725545_03596, GCA_000725545_03597, GCA_000725545_03598, GCA_000725545_03599
Mixed, incl. Electron transporter, transferring electrons within the cyclic electron transport pathway of photosynthesis activity, and Catalytic activity, acting on a glycoprotein: GCA_000725545_01150, GCA_000725545_01151, GCA_000725545_01899, GCA_000725545_01900, GCA_000725545_02991, GCA_000725545_02992, GCA_000725545_02993, GCA_000725545_03420, GCA_000725545_05052, GCA_000725545_05731, GCA_000725545_06019, GCA_000725545_06021, GCA_000725545_06061, GCA_000725545_06062, GCA_000725545_06063, GCA_000725545_06571, GCA_000725545_06978
